Protein translocation > endoplasmic reticulum > co-translational insertion system > accessory component Sec63
Glycine max, MapMan bin assignment (PLAZA 5.0)

Identifier: 23.3.1.5
Parent bin: Protein translocation > endoplasmic reticulum > co-translational insertion system

Genes assigned to this bin (2):
- LOC100776439 (dnaJ protein ERDJ2A)
- LOC100809969 (dnaJ protein ERDJ2A)
